FAD biosynthesis in Amycolatopsis keratiniphila

Class: Cofactor biosynthesis. Proteins placed by automatic annotation (unreviewed entries).

Sub-pathway: FAD from FMN
Step 1 of 1: FAD synthase (EC 2.7.7.2); riboflavin kinase (EC 2.7.1.26). Genes: ribF (AORI_2231, R4SMN9)
  FMN + ATP + H(+) = FAD + diphosphate [RHEA:17237]
  riboflavin + ATP = FMN + ADP + H(+) [RHEA:14357]
